# External stimuli response > temperature > sensing and signalling > temperature sensor protein (CNGC2)

Organism: Carica papaya
Source: MapMan bin assignment (PLAZA 5.0)

Genes assigned to this bin (2):
- Cpa.g.sc14.141
- Cpa.g.sc14.142

Identifier: 26.4.1.1
Parent bin: External stimuli response > temperature > sensing and signalling
